AMP biosynthesis via de novo pathway in Rhizobium sophoriradicis

Class: Purine metabolism. Proteins placed by automatic annotation (unreviewed entries).

Sub-pathway: AMP from IMP
Step 1 of 2: adenylosuccinate synthase (EC 6.3.4.4). Genes: purA (CPT34_20140, A0A2A5KQH6), purA (CPT34_02870, A0A2A5KZJ2)
  IMP + L-aspartate + GTP = N(6)-(1,2-dicarboxyethyl)-AMP + GDP + phosphate + 2 H(+) [RHEA:15753]
Step 2 of 2: adenylosuccinate lyase (EC 4.3.2.2). Genes: CPT34_00230 (A0A2A5L0I6)
  N(6)-(1,2-dicarboxyethyl)-AMP = fumarate + AMP [RHEA:16853]
  (2S)-2-[5-amino-1-(5-phospho-beta-D-ribosyl)imidazole-4-carboxamido]succinate = 5-amino-1-(5-phospho-beta-D-ribosyl)imidazole-4-carboxamide + fumarate [RHEA:23920]
